CDP-diacylglycerol biosynthesis in Flagellimonas allohymeniacidonis

Class: Phospholipid metabolism. Proteins placed by automatic annotation (unreviewed entries).

Sub-pathway: CDP-diacylglycerol from sn-glycerol 3-phosphate
Step 3 of 3: phosphatidate cytidylyltransferase (EC 2.7.7.41). Genes: EW142_08590 (A0A4Q8Q933)
  a 1,2-diacyl-sn-glycero-3-phosphate + CTP + H(+) = a CDP-1,2-diacyl-sn-glycerol + diphosphate [RHEA:16229]
